Pathway: Fatty acid degradation - Lactobacillus paragasseri
KEGG pathway lpw00071
Organism: Lactobacillus paragasseri (Prokaryotes > Bacteria > Bacilli > Lactobacillus)
Genes are placed on KEGG's reference pathway by orthology. The organism may not use every step.
Class: Metabolism > Lipid metabolism

Reactions
* 3-Oxohexanoyl-CoA <=> Butanoyl-CoA + Acetyl-CoA. Acetyl-CoA + Butanoyl-CoA <=> CoA + 3-Oxohexanoyl-CoA (R01177, EC 2.3.1.9). Catalysed by acetyl-CoA C-acetyltransferase: atoB (LpgJCM5343_13720).
* Acetoacetyl-CoA <=> Acetyl-CoA. 2 Acetyl-CoA <=> CoA + Acetoacetyl-CoA (R00238, EC 2.3.1.9). Catalysed by acetyl-CoA C-acetyltransferase: atoB.
* Primary alcohol <=> Aldehyde. Primary alcohol + NAD+ <=> Aldehyde + NADH + H+ (R00623, EC 1.1.1.1). Catalysed by acetaldehyde dehydrogenase / alcohol dehydrogenase: adhE (LpgJCM5343_15380).
